A KEGG organism pathway
Organism: Latilactobacillus curvatus (Prokaryotes > Bacteria > Bacilli > Latilactobacillus)
The steps and any description are KEGG's general ones. This genome's genes are matched to them by orthology.

[Reactions]
- 5-Amino-6-(5'-phospho-D-ribitylamino)uracil => 5-Amino-6-(1-D-ribitylamino)uracil. 5-Amino-6-(5'-phospho-D-ribitylamino)uracil + H2O <=> 5-Amino-6-(1-D-ribitylamino)uracil + Orthophosphate (R07280, EC 3.1.3.104). Catalysed by 5-amino-6-(5-phospho-D-ribitylamino)uracil phosphatase: FBA2_05140.
- Riboflavin => FMN. ATP + Riboflavin <=> ADP + FMN (R00549, EC 2.7.1.26). Catalysed by riboflavin kinase / FMN adenylyltransferase: FBA2_06225.
- FMN => FAD. ATP + FMN <=> Diphosphate + FAD (R00161, EC 2.7.7.2). Catalysed by riboflavin kinase / FMN adenylyltransferase: FBA2_06225.
- FMN => Reduced FMN. Reduced FMN + NADP+ <=> FMN + NADPH + H+ (R05706, EC 1.5.1.38). Catalysed by FMN reductase (NADPH): FBA2_08825.
- Dimethylallyl diphosphate => Dimethylallyl phosphate. Dimethylallyl diphosphate + H2O <=> Dimethylallyl phosphate + Orthophosphate (R12896, EC 3.6.1.-). Catalysed by ADP-ribose diphosphatase: FBA2_04010, FBA2_08030.
- Prenol => Dimethylallyl phosphate. Prenol + ATP <=> Dimethylallyl phosphate + ADP (R12897, EC 2.7.1.-). Catalysed by hydroxyethylthiazole kinase: FBA2_00200.

The pathway described above: Riboflavin metabolism - Latilactobacillus curvatus
KEGG pathway lcv00740
Class: Metabolism > Metabolism of cofactors and vitamins
